Pathway: Arginine and proline metabolism - Prauserella marina
KEGG pathway pmad00330
Organism: Prauserella marina (Prokaryotes > Bacteria > Actinomycetota > Prauserella)
Derived from the reference map by orthology, which does not show that the pathway is active here.
Class: Metabolism > Amino acid metabolism

[Proline metabolism (module M00972, complete in this genome)]
1. L-Ornithine <=> L-Glutamate 5-semialdehyde. L-Ornithine + 2-Oxoglutarate <=> L-Glutamate 5-semialdehyde + L-Glutamate (R00667, EC 2.6.1.13). Catalysed by ornithine--oxo-acid transaminase: BAY61_11425.
2. L-Glutamate 5-semialdehyde <=> (S)-1-Pyrroline-5-carboxylate. L-Glutamate 5-semialdehyde <=> (S)-1-Pyrroline-5-carboxylate + H2O (R03314). Non-enzymatic.
3. (S)-1-Pyrroline-5-carboxylate <=> L-Proline. L-Proline + NAD+ <=> (S)-1-Pyrroline-5-carboxylate + NADH + H+ (R01248, EC 1.5.1.2). Catalysed by pyrroline-5-carboxylate reductase: BAY61_01935. Alternatively: L-Proline + NADP+ <=> (S)-1-Pyrroline-5-carboxylate + NADPH + H+ (R01251, EC 1.5.1.2). Catalysed by pyrroline-5-carboxylate reductase: BAY61_01935.
4. L-Proline => (S)-1-Pyrroline-5-carboxylate. L-Proline + Quinone <=> (S)-1-Pyrroline-5-carboxylate + Hydroquinone (R01253, EC 1.5.5.2). Catalysed by proline dehydrogenase: BAY61_30075.

[Proline biosynthesis, glutamate => proline (module M00015, complete in this genome)]
1. L-Glutamate => L-Glutamyl 5-phosphate. ATP + L-Glutamate <=> ADP + L-Glutamyl 5-phosphate (R00239, EC 2.7.2.11). Catalysed by glutamate 5-kinase: BAY61_08865.
2. L-Glutamyl 5-phosphate => L-Glutamate 5-semialdehyde. L-Glutamate 5-semialdehyde + Orthophosphate + NADP+ <=> L-Glutamyl 5-phosphate + NADPH + H+ (R03313, EC 1.2.1.41). Catalysed by glutamate-5-semialdehyde dehydrogenase: BAY61_24460.
3. L-Glutamate 5-semialdehyde <=> (S)-1-Pyrroline-5-carboxylate. L-Glutamate 5-semialdehyde <=> (S)-1-Pyrroline-5-carboxylate + H2O (R03314). Non-enzymatic.
4. (S)-1-Pyrroline-5-carboxylate <=> L-Proline. Reaction R01251 (BAY61_01935), as in step 3 of module M00972.

[Polyamine biosynthesis, arginine => ornithine => putrescine (module M00134, complete in this genome)]
1. L-Arginine => L-Ornithine. L-Arginine + 2 H2O <=> L-Ornithine + CO2 + 2 Ammonia (R13308, EC 3.5.3.27). Catalysed by arginine dihydrolase: BAY61_02255.
2. L-Ornithine => Putrescine. L-Ornithine <=> Putrescine + CO2 (R00670, EC 4.1.1.17). Catalysed by ornithine decarboxylase: BAY61_10840.

[Polyamine biosynthesis, arginine => agmatine => putrescine => spermidine (module M00133, partly present)]
1. L-Arginine => Agmatine. Reaction R00566. No gene is listed for this step.
2. Agmatine => Putrescine. Reaction R01157. No gene is listed for this step.
3. New starting compound: S-Adenosyl-L-methionine => S-Adenosylmethioninamine. S-Adenosyl-L-methionine + H+ <=> S-Adenosylmethioninamine + CO2 (R00178, EC 4.1.1.50). Catalysed by S-adenosylmethionine decarboxylase: BAY61_10835.
4. S-Adenosylmethioninamine + Putrescine => Spermidine. S-Adenosylmethioninamine + Putrescine <=> 5'-Methylthioadenosine + Spermidine (R01920, EC 2.5.1.16). Catalysed by spermidine synthase: BAY61_10830.

[Further reactions]
N4-Acetylaminobutanal => 4-Acetamidobutanoate. N4-Acetylaminobutanal + NAD+ + H2O <=> 4-Acetamidobutanoate + NADH + H+ (R05050, EC 1.2.1.3). Catalysed by aldehyde dehydrogenase (NAD+): BAY61_03525, BAY61_13360, BAY61_23410.
L-Glutamate 5-semialdehyde => L-Glutamate. L-Glutamate 5-semialdehyde + NADP+ + H2O <=> L-Glutamate + NADPH + H+ (R13148, EC 1.2.1.88). Catalysed by 1-pyrroline-5-carboxylate dehydrogenase: BAY61_26095, BAY61_30070.
4-Guanidinobutanamide => 4-Guanidinobutanoate. 4-Guanidinobutanamide + H2O <=> 4-Guanidinobutanoate + Ammonia (R03180, EC 3.5.1.4). Catalysed by amidase: BAY61_01640, BAY61_15555.
Agmatine => N-Carbamoylputrescine. Agmatine + H2O <=> N-Carbamoylputrescine + Ammonia (R01416, EC 3.5.3.12). Catalysed by agmatine deiminase: BAY61_05175.
4-Aminobutyraldehyde => 4-Aminobutanoate. 4-Aminobutyraldehyde + NADP+ + H2O <=> 4-Aminobutanoate + NADPH + H+ (R01986, EC 1.2.1.3). Catalysed by aldehyde dehydrogenase (NAD+): BAY61_03525, BAY61_13360, BAY61_23410.
4-Aminobutyraldehyde => 4-Aminobutanoate. 4-Aminobutyraldehyde + NAD+ + H2O <=> 4-Aminobutanoate + NADH + H+ (R02549, EC 1.2.1.3). Catalysed by aldehyde dehydrogenase (NAD+): BAY61_03525, BAY61_13360, BAY61_23410.
Putrescine => N-Acetylputrescine. Acetyl-CoA + Putrescine <=> CoA + N-Acetylputrescine (R01154, EC 2.3.1.57). Catalysed by diamine N-acetyltransferase: BAY61_28730.
Putrescine => 4-Aminobutyraldehyde. Putrescine + Pyruvate <=> 4-Aminobutyraldehyde + L-Alanine (R08714, EC 2.6.1.113). Catalysed by putrescine---pyruvate transaminase: BAY61_31175.
Creatinine => N-Methylhydantoin. Creatinine + H2O <=> N-Methylhydantoin + Ammonia (R02922, EC 3.5.4.21). Catalysed by cytosine/creatinine deaminase: BAY61_19405.
N-Methylhydantoin <=> N-Carbamoylsarcosine. ATP + N-Methylhydantoin + 2 H2O <=> ADP + Orthophosphate + N-Carbamoylsarcosine (R03187, EC 3.5.2.14). Catalysed by N-methylhydantoinase A: BAY61_11800, BAY61_12975; N-methylhydantoinase B: BAY61_11795, BAY61_12970.
L-Glutamate 5-semialdehyde => L-Glutamate. L-Glutamate 5-semialdehyde + NAD+ + H2O <=> L-Glutamate + NADH + H+ (R00245, EC 1.2.1.88). Catalysed by 1-pyrroline-5-carboxylate dehydrogenase: BAY61_26095, BAY61_30070.
(S)-1-Pyrroline-5-carboxylate => L-Glutamate. (S)-1-Pyrroline-5-carboxylate + NAD+ + 2 H2O <=> L-Glutamate + NADH + H+ (R00707, EC 1.2.1.88). Catalysed by 1-pyrroline-5-carboxylate dehydrogenase: BAY61_26095, BAY61_30070.
L-1-Pyrroline-3-hydroxy-5-carboxylate => Hydroxyproline. Hydroxyproline + NAD+ <=> L-1-Pyrroline-3-hydroxy-5-carboxylate + NADH + H+ (R03291, EC 1.5.1.2). Catalysed by pyrroline-5-carboxylate reductase: BAY61_01935.
L-1-Pyrroline-3-hydroxy-5-carboxylate => Hydroxyproline. Hydroxyproline + NADP+ <=> L-1-Pyrroline-3-hydroxy-5-carboxylate + NADPH + H+ (R03293, EC 1.5.1.2). Catalysed by pyrroline-5-carboxylate reductase: BAY61_01935.
L-4-Hydroxyglutamate semialdehyde => L-erythro-4-Hydroxyglutamate. L-erythro-4-Hydroxyglutamate + NADH + H+ <=> L-4-Hydroxyglutamate semialdehyde + NAD+ + H2O (R05051, EC 1.2.1.88). Catalysed by 1-pyrroline-5-carboxylate dehydrogenase: BAY61_26095, BAY61_30070.
L-erythro-4-Hydroxyglutamate => (4R)-4-Hydroxy-2-oxoglutarate. L-erythro-4-Hydroxyglutamate + 2-Oxoglutarate <=> (4R)-4-Hydroxy-2-oxoglutarate + L-Glutamate (R05052, EC 2.6.1.1). Catalysed by aspartate aminotransferase: BAY61_02595, BAY61_27625.
L-1-Pyrroline-3-hydroxy-5-carboxylate => L-erythro-4-Hydroxyglutamate. L-1-Pyrroline-3-hydroxy-5-carboxylate + NAD+ + 2 H2O <=> L-erythro-4-Hydroxyglutamate + NADH + H+ (R04444, EC 1.2.1.88). Catalysed by 1-pyrroline-5-carboxylate dehydrogenase: BAY61_26095, BAY61_30070.
L-1-Pyrroline-3-hydroxy-5-carboxylate => L-erythro-4-Hydroxyglutamate. L-1-Pyrroline-3-hydroxy-5-carboxylate + NADP+ + 2 H2O <=> L-erythro-4-Hydroxyglutamate + NADPH + H+ (R04445, EC 1.2.1.88). Catalysed by 1-pyrroline-5-carboxylate dehydrogenase: BAY61_26095, BAY61_30070.
Peptide => L-Proline. Peptide + H2O <=> L-Proline + Peptide (R00135, EC 3.4.11.5). Catalysed by proline iminopeptidase: BAY61_20510.

[Other genes on the map]
BAY61_27240: hypothetical protein

[Modules complete in this genome]
Polyamine biosynthesis, arginine => ornithine => putrescine (M00134)
Proline biosynthesis, glutamate => proline (M00015)
Proline degradation, proline => glutamate (M00970)
Proline metabolism (M00972)
